Organism: Puniceibacterium antarcticum. Proteins placed by automatic annotation (unreviewed entries).

Sub-pathway: L-histidine from 5-phospho-alpha-D-ribose 1-diphosphate
Step 1 of 9: ATP phosphoribosyltransferase (EC 2.4.2.17). Genes: hisG (P775_10560, A0A2G8RFC5)
  1-(5-phospho-beta-D-ribosyl)-ATP + diphosphate = 5-phospho-alpha-D-ribose 1-diphosphate + ATP [RHEA:18473]
Step 2 of 9: phosphoribosyl-ATP diphosphatase (EC 3.6.1.31). Genes: hisE (P775_20955, A0A2G8RAS1)
  1-(5-phospho-beta-D-ribosyl)-ATP + H2O = 1-(5-phospho-beta-D-ribosyl)-5'-AMP + diphosphate + H(+) [RHEA:22828]
Step 3 of 9: phosphoribosyl-AMP cyclohydrolase (EC 3.5.4.19); phosphoribosyl-ATP diphosphatase (EC 3.6.1.31). Genes: hisI (P775_19420, A0A2G8RB34)
  1-(5-phospho-beta-D-ribosyl)-5'-AMP + H2O = 1-(5-phospho-beta-D-ribosyl)-5-[(5-phospho-beta-D-ribosylamino)methylideneamino]imidazole-4-carboxamide [RHEA:20049]
  1-(5-phospho-beta-D-ribosyl)-ATP + H2O = 1-(5-phospho-beta-D-ribosyl)-5'-AMP + diphosphate + H(+) [RHEA:22828]
Step 4 of 9: 1-(5-phosphoribosyl)-5-[(5-phosphoribosylamino)methylideneamino]imidazole-4-carboxamide isomerase (EC 5.3.1.16). Genes: hisA (P775_20940, A0A2G8R9I4)
  1-(5-phospho-beta-D-ribosyl)-5-[(5-phospho-beta-D-ribosylamino)methylideneamino]imidazole-4-carboxamide = 5-[(5-phospho-1-deoxy-D-ribulos-1-ylimino)methylamino]-1-(5-phospho-beta-D-ribosyl)imidazole-4-carboxamide [RHEA:15469]
Step 5 of 9: imidazole glycerol-phosphate synthase (EC 4.3.2.10). Genes: P775_25035 (A0A2G8R458), hisF (P775_20950, A0A2G8R9L0)
  5-[(5-phospho-1-deoxy-D-ribulos-1-ylimino)methylamino]-1-(5-phospho-beta-D-ribosyl)imidazole-4-carboxamide + L-glutamine = D-erythro-1-(imidazol-4-yl)glycerol 3-phosphate + 5-amino-1-(5-phospho-beta-D-ribosyl)imidazole-4-carboxamide + L-glutamate + H(+) [RHEA:24793]
Step 5 of 9: imidazole glycerol-phosphate synthase (EC 4.3.2.10); glutaminase (EC 3.5.1.2). Genes: P775_25030 (A0A2G8R472), hisH (P775_20925, A0A2G8R9M0)
  5-[(5-phospho-1-deoxy-D-ribulos-1-ylimino)methylamino]-1-(5-phospho-beta-D-ribosyl)imidazole-4-carboxamide + L-glutamine = D-erythro-1-(imidazol-4-yl)glycerol 3-phosphate + 5-amino-1-(5-phospho-beta-D-ribosyl)imidazole-4-carboxamide + L-glutamate + H(+) [RHEA:24793]
  L-glutamine + H2O = L-glutamate + NH4(+) [RHEA:15889]
Step 6 of 9: imidazoleglycerol-phosphate dehydratase (EC 4.2.1.19). Genes: hisB (P775_20920, A0A2G8R9V0)
  D-erythro-1-(imidazol-4-yl)glycerol 3-phosphate = 3-(imidazol-4-yl)-2-oxopropyl phosphate + H2O [RHEA:11040]
Step 7 of 9: histidinol-phosphate transaminase (EC 2.6.1.9). Genes: hisC (P775_07575, A0A2G8RGX3)
  L-histidinol phosphate + 2-oxoglutarate = 3-(imidazol-4-yl)-2-oxopropyl phosphate + L-glutamate [RHEA:23744]
Step 8 of 9: histidinol-phosphatase (EC 3.1.3.15). Genes: P775_17965 (A0A2G8RA79)
  L-histidinol phosphate + H2O = L-histidinol + phosphate [RHEA:14465]
Step 8 of 9: histidinol-phosphatase (EC 3.1.3.15); inositol-phosphate phosphatase (EC 3.1.3.25). Genes: P775_20755 (A0A2G8R9N4)
  L-histidinol phosphate + H2O = L-histidinol + phosphate [RHEA:14465]
  a myo-inositol phosphate + H2O = myo-inositol + phosphate [RHEA:24056]
Step 9 of 9: histidinol dehydrogenase (EC 1.1.1.23). Genes: hisD (P775_07250, A0A2G8RH65)
  L-histidinol + 2 NAD(+) + H2O = L-histidine + 2 NADH + 3 H(+) [RHEA:20641]

Pathway: L-histidine biosynthesis (amino-acid biosynthesis) in Puniceibacterium antarcticum.
